Mureine biosynthesis in Sulfurimicrobium lacus skT11

Genome GCF_011764585.1 (Betaproteobacteria); 11 of 11 orthologous groups present.

- MurA, UDP-N-acetylglucosamine enolpyruvyl transferase (COG0766; EC 2.5.1.7): SKTS_RS02140 (WP_173059637.1, 418 aa)
  phosphoenolpyruvate + UDP-N-acetyl-alpha-D-glucosamine = UDP-N-acetyl-3-O-(1-carboxyvinyl)-alpha-D-glucosamine + phosphate
- MurB, UDP-N-acetylmuramate dehydrogenase (COG0812; 1.3.1.98): SKTS_RS01790 (WP_173059466.1, 320 aa)
  UDP-N-acetyl-alpha-D-muramate + NADP(+) = UDP-N-acetyl-3-O-(1-carboxyvinyl)-alpha-D-glucosamine + NADPH + H(+)
- MurC, UDP-N-acetylmuramate-alanine ligase (COG0773; EC 6.3.2.8): SKTS_RS01055 (WP_173059071.1, 449 aa), SKTS_RS01795 (WP_173059469.1, 464 aa)
  UDP-N-acetyl-alpha-D-muramate + L-alanine + ATP = UDP-N-acetyl-alpha-D-muramoyl-L-alanine + ADP + phosphate + H(+)
- MurD, UDP-N-acetylmuramoylalanine-D-glutamate ligase (COG0771; EC 6.3.2.9): SKTS_RS01810 (WP_173059478.1, 459 aa)
  UDP-N-acetyl-alpha-D-muramoyl-L-alanine + D-glutamate + ATP = UDP-N-acetyl-alpha-D-muramoyl-L-alanyl-D-glutamate + ADP + phosphate + H(+)
- MurE, UDP-N-acetylmuramyl tripeptide synthase (COG0769; EC 6.3.2.13): SKTS_RS01825 (WP_173059487.1, 492 aa), SKTS_RS06215 (WP_244617458.1, 726 aa), SKTS_RS06220 (WP_173061865.1, 856 aa)
  UDP-N-acetyl-alpha-D-muramoyl-L-alanyl-D-glutamate + meso-2,6-diaminopimelate + ATP = UDP-N-acetyl-alpha-D-muramoyl-L-alanyl-gamma-D-glutamyl-meso-2,6-diaminopimelate + ADP + phosphate + H(+)
- MurF, UDP-N-acetylmuramyl pentapeptide synthase (COG0770; EC 6.3.2.10): SKTS_RS01820 (WP_173059484.1, 455 aa), SKTS_RS07400 (WP_173062554.1, 589 aa)
  UDP-N-acetyl-alpha-D-muramoyl-L-alanyl-gamma-D-glutamyl-L-lysine + D-alanyl-D-alanine + ATP = UDP-N-acetyl-alpha-D-muramoyl-L-alanyl-gamma-D-glutamyl-L-lysyl-D-alanyl-D-alanine + ADP + phosphate + H(+)
- Rfe, UDP-N-acetylmuramyl pentapeptide phosphotransferase/UDP-N-acetylglucosamine-1-phosphate transferase (COG0472; EC 2.7.8.13): SKTS_RS01815 (WP_173059481.1, 361 aa)
  UDP-N-acetyl-alpha-D-muramoyl-L-alanyl-gamma-D-glutamyl-L-lysyl-D-alanyl-D-alanine + di-trans,octa-cis-undecaprenyl phosphate = Mur2Ac(oyl-L-Ala-gamma-D-Glu-L-Lys-D-Ala-D-Ala)-di-trans,octa-cis-undecaprenyl diphosphate + UMP
- MurG, UDP-N-acetylglucosamine:LPS N-acetylglucosamine transferase (COG0707; EC 2.4.1.227): SKTS_RS01800 (WP_173059472.1, 365 aa)
  Mur2Ac(oyl-L-Ala-gamma-D-Glu-L-Lys-D-Ala-D-Ala)-di-trans,octa-cis-undecaprenyl diphosphate + UDP-N-acetyl-alpha-D-glucosamine = beta-D-GlcNAc-(1->4)-Mur2Ac(oyl-L-Ala-gamma-D-Glu-L-Lys-D-Ala-D-Ala)-di-trans,octa-cis-undecaprenyl diphosphate + UDP + H(+)
- MurI, Glutamate racemase (COG0796; EC 5.1.1.3): SKTS_RS17785 (WP_173068281.1, 268 aa)
  L-glutamate = D-glutamate
- DdlA, D-alanine-D-alanine ligase (COG1181; EC 6.3.2.4): SKTS_RS01785 (WP_173059463.1, 307 aa), SKTS_RS06215 (WP_244617458.1, 726 aa), SKTS_RS06220 (WP_173061865.1, 856 aa)
  2 D-alanine + ATP = D-alanyl-D-alanine + ADP + phosphate + H(+)
- Alr, Alanine racemase (COG0787; EC 5.1.1.1): SKTS_RS09380 (WP_173063742.1, 354 aa)
  L-alanine = D-alanine
